Fatty acid degradation - Paenibacillus nitricinens
KEGG pathway pnj00071
Organism: Paenibacillus nitricinens (Prokaryotes > Bacteria > Bacilli > Paenibacillus)
The steps and any description are KEGG's general ones. This genome's genes are matched to them by orthology.
Only part of this genome's gene assignments is listed here.
Class: Metabolism > Lipid metabolism

Reactions:
- Primary alcohol <=> Aldehyde. Primary alcohol + NAD+ <=> Aldehyde + NADH + H+ (R00623, EC 1.1.1.1). Catalysed by acetaldehyde dehydrogenase / alcohol dehydrogenase: adhE (ACN6KS_21595).
